AGORA2 Bacteroides acidifaciens ERR2221208: Aminosugar metabolism
Organism: Bacteroides acidifaciens ERR2221208
13 reactions and 26 genes.

reaction | equation | compartment | EC | gene rule | PMID
N-Acetylneuraminate lyase | N-acetylneuraminate -> N-acetyl-D-mannosamine + Pyruvate | cytosol | 4.1.3.3 | ERR2221208.contigs.RAST.CDS.1960 | -
N-Acetylglucosamine 2-Epimerase | N-acetyl-D-glucosamine <-> N-acetyl-D-mannosamine | cytosol | 5.1.3.8 | ERR2221208.contigs.RAST.CDS.2973 or ERR2221208.contigs.RAST.CDS.50 | -
UDP-N-acetyl-D-glucosamine 2-epimerase (Hydrolysis) | Water + UDP-N-acetyl-alpha-D-glucosamine(2-) <-> N-acetyl-D-mannosamine + proton + UDP | cytosol | 3.2.1.183, 5.1.3.14, 5.1.3.7 | ERR2221208.contigs.RAST.CDS.1691 | -
N-Acetylglucosamine-6-Phosphate Deacetylase | N-acetyl-D-glucosamine 6-phosphate(2-) + Water -> Acetate + D-Glucosamine 6-phosphate | cytosol | 3.5.1.25 | ERR2221208.contigs.RAST.CDS.3041 or ERR2221208.contigs.RAST.CDS.1277 or ERR2221208.contigs.RAST.CDS.1278 | -
Glucosamine-6-Phosphate Deaminase | D-Glucosamine 6-phosphate + Water -> D-Fructose 6-phosphate + Ammonium | cytosol | 3.5.99.6 | ERR2221208.contigs.RAST.CDS.3510 or ERR2221208.contigs.RAST.CDS.2744 or ERR2221208.contigs.RAST.CDS.3042 | -
Glutamine-Fructose-6-Phosphate Transaminase | D-Fructose 6-phosphate + L-glutamine -> D-Glucosamine 6-phosphate + L-glutamate | cytosol | 2.6.1.16 | ERR2221208.contigs.RAST.CDS.3551 | -
Hexosaminidase | N,N-diacetylchitobiose + Water <-> 2 N-acetyl-D-glucosamine | cytosol | 3.2.1.52 | ERR2221208.contigs.RAST.CDS.667 or ERR2221208.contigs.RAST.CDS.1490 or ERR2221208.contigs.RAST.CDS.3049 or ERR2221208.contigs.RAST.CDS.4149 or ERR2221208.contigs.RAST.CDS.1491 or ERR2221208.contigs.RAST.CDS.3052 or ERR2221208.contigs.RAST.CDS.3067 or ERR2221208.contigs.RAST.CDS.4081 or ERR2221208.contigs.RAST.CDS.3914 | -
UDP-N-Acetylglucosamine Diphosphorylase | N-Acetyl-D-glucosamine 1-phosphate + proton + UTP -> Diphosphate + UDP-N-acetyl-alpha-D-glucosamine(2-) | cytosol | 2.7.7.23 | - | -
UDP-N-acetylglucosamine 2-epimerase | UDP-N-acetyl-alpha-D-glucosamine(2-) <-> UDP-N-acetyl-D-mannosamine | cytosol | 5.1.3.14 | ERR2221208.contigs.RAST.CDS.1691 | -
UDP-N-Acetylglucosamine 4-Epimerase | UDP-N-acetyl-alpha-D-glucosamine(2-) <-> UDP-N-acetyl-D-galactosamine(2-) | cytosol | 5.1.3.7 | ERR2221208.contigs.RAST.CDS.3410 | -
UDP-N-acetylglucosamine acyltransferase | (R)-3-Hydroxytetradecanoyl-[acyl-carrier protein] + UDP-N-acetyl-alpha-D-glucosamine(2-) <-> acyl carrier protein + UDP-3-O-(3-hydroxytetradecanoyl)-N-acetylglucosamine | cytosol | 2.3.1.129 | ERR2221208.contigs.RAST.CDS.4198 or ERR2221208.contigs.RAST.CDS.1459 | -
UDP-N-acetylglucosamine 1-carboxyvinyltransferase (EC 2.5.1.7) | Phosphoenolpyruvate + UDP-N-acetyl-alpha-D-glucosamine(2-) <-> hydrogenphosphate + UDP-N-acetyl-3-O-(1-carboxyvinyl)-D-glucosamine | cytosol | 2.5.1.7 | ERR2221208.contigs.RAST.CDS.1997 | -
UDPgalactopyranose mutase | UDP-D-galactose(2-) -> UDP-D-galacto-1,4-furanose | cytosol | 5.4.99.9 | ERR2221208.contigs.RAST.CDS.1139 or ERR2221208.contigs.RAST.CDS.105 | -

Genes: ERR2221208.contigs.RAST.CDS.2973, ERR2221208.contigs.RAST.CDS.50, ERR2221208.contigs.RAST.CDS.1960, ERR2221208.contigs.RAST.CDS.3041, ERR2221208.contigs.RAST.CDS.1277, ERR2221208.contigs.RAST.CDS.1278, ERR2221208.contigs.RAST.CDS.667, ERR2221208.contigs.RAST.CDS.1490, ERR2221208.contigs.RAST.CDS.3049, ERR2221208.contigs.RAST.CDS.4149, ERR2221208.contigs.RAST.CDS.1491, ERR2221208.contigs.RAST.CDS.3052, ERR2221208.contigs.RAST.CDS.3067, ERR2221208.contigs.RAST.CDS.4081, ERR2221208.contigs.RAST.CDS.3914, ERR2221208.contigs.RAST.CDS.3510, ERR2221208.contigs.RAST.CDS.2744, ERR2221208.contigs.RAST.CDS.3042, ERR2221208.contigs.RAST.CDS.3551, ERR2221208.contigs.RAST.CDS.1691, ERR2221208.contigs.RAST.CDS.3410, ERR2221208.contigs.RAST.CDS.4198, ERR2221208.contigs.RAST.CDS.1459, ERR2221208.contigs.RAST.CDS.1997, ERR2221208.contigs.RAST.CDS.1139, ERR2221208.contigs.RAST.CDS.105